Citric Acid Cycle in Marinobacter psychrophilus 20041
Subsystem of EMBL GEMs Marinobacter psychrophilus 20041, a genome-scale metabolic model of Marinobacter psychrophilus 20041. It holds 11 reactions and 17 genes.
The model file names no subsystems; reactions are grouped by the subsystem or pathway that their identifiers have in BiGG, VMH, KEGG or MetaCyc, so a group may be only a fragment of its pathway.

- CoA + S Succinyldihydrolipoamide -> Succinyl-CoA + Dihydrolipoamide in the cytosol. Oxoglutarate dehydrogenase (dihydrolipoamide S-succinyltransferase) (EC 2.3.1.61), encoded by WP_048385247.1.
- Fumarate + H2O <-> L-Malate in the cytosol. Fumarase (EC 4.2.1.2), encoded by WP_048384717.1 or WP_048387877.1.
- L-Malate + Ubiquinone-8 -> Oxaloacetate + Ubiquinol-8 in the cytosol. Malate dehydrogenase (ubiquinone 8 as acceptor), encoded by WP_048387872.1.
- Acetyl-CoA + H2O + Oxaloacetate -> Citrate + CoA + H+ in the cytosol. Citrate synthase (EC 2.3.3.3), encoded by WP_048385237.1.
- Citrate <-> Isocitrate in the cytosol. Aconitase (EC 4.2.1.3), encoded by WP_048386257.1 or WP_048388162.1.
- Cis-Aconitate + H2O <-> Isocitrate in the cytosol. Aconitase (half-reaction B, Isocitrate hydro-lyase) (EC 4.2.1.3), encoded by WP_048385493.1 or WP_048386257.1 or WP_048388162.1.
- Isocitrate + NADP+ <-> 2-Oxoglutarate + CO2 + NADPH in the cytosol. Isocitrate dehydrogenase (NADP) (EC 1.1.1.42), encoded by WP_048383545.1 or WP_048385574.1.
- 2-Oxoglutarate + CoA + NAD+ -> CO2 + NADH + Succinyl-CoA in the cytosol. 2-Oxogluterate dehydrogenase (EC 2.3.1.61), encoded by WP_048385246.1 and WP_048385247.1 and WP_048385248.1.
- Citrate <-> Cis-Aconitate + H2O in the cytosol. Aconitase (half-reaction A, Citrate hydro-lyase) (EC 4.2.1.3), encoded by WP_048385493.1 or WP_048386257.1 or WP_048388162.1.
- L-Malate + Menaquinone 8 -> Menaquinol 8 + Oxaloacetate in the cytosol. Malate dehydrogenase (menaquinone 8 as acceptor), encoded by WP_048385576.1 or WP_048387872.1.
- FADH2 + Fumarate -> FAD + Succinate in the cytosol. Succinate dehydrogenase (EC 1.3.5.1), encoded by WP_048385238.1 and WP_048385240.1 and WP_048385244.1 and WP_048385245.1.